MapMan bin: Cell division > DNA replication > elongation > DNA-tracking platform
Species: Spirodela polyrhiza
Database: MapMan bin assignment (MapMan store resource 545)
Identifier: 13.1.3.4
Parent bin: Cell division > DNA replication > elongation
Child terms with annotated genes: Cell division > DNA replication > elongation > DNA-tracking platform > sliding clamp protein (PCNA) (1); Cell division > DNA replication > elongation > DNA-tracking platform > PCNA sliding clamp loader complex (5)

Cell division > DNA replication > elongation > DNA-tracking platform > sliding clamp protein (PCNA) (1):
spipo6g0076000

Cell division > DNA replication > elongation > DNA-tracking platform > PCNA sliding clamp loader complex (5):
spipo13g0031300 spipo17g0016800 spipo24g0019300 spipo4g0100700 spipo9g0006100
